Pyrimidine metabolism in Paenisporosarcina quisquiliarum SK 55
Subsystem of EMBL GEMs Paenisporosarcina quisquiliarum SK 55, a genome-scale metabolic model of Paenisporosarcina quisquiliarum SK 55. It holds 4 reactions and 4 genes.
The model file names no subsystems; reactions are grouped by the subsystem or pathway that their identifiers have in BiGG, VMH, KEGG or MetaCyc, so a group may be only a fragment of its pathway.

1. DCMP deaminase (DCMPDA), EC 3.5.4.12
   DCMP + H+ + H2O <-> DUMP + Ammonium  (cytosol)
   Genes: WP_090563870.1

2. Pyrimidine-nucleoside phosphorylase (cytosine) (PYNP1), EC 2.4.2.2
   Cytosine + Alpha-D-Ribose 1-phosphate -> Cytidine + Phosphate  (cytosol)
   Genes: WP_090561863.1

3. ITP:cytidine 5'-phosphotransferase (ITCY), EC 2.7.1.48
   Cytidine + ITP -> CMP + H+ + IDP  (cytosol)
   Genes: WP_090563900.1 or WP_090564327.1

4. Uridine kinase (ITP:Uridine) (URIK3), EC 2.7.1.48
   ITP + Uridine -> H+ + IDP + UMP  (cytosol)
   Genes: WP_090563900.1 or WP_090564327.1

Genes: WP_090563870.1, WP_090563900.1, WP_090564327.1, WP_090561863.1